One subsystem of Minicystis-rosea (paromita98/RECONSTRUCTION-OF-GENOME-SCALE-METABOLIC-MODEL), a genome-scale metabolic model of Minicystis rosea: 4 reactions and 5 genes.

- H2O + L-Methionine => NH3 + MTTL + 2-Oxobutyrate in the cytosol. L-methionine methanethiol-lyase (deaminating;2-oxobutanoate-forming) (EC 4.4.1.11), encoded by NZ_CP016211_1_13110955_13112082 or NZ_CP016211_1_5854424_5853300 or NZ_CP016211_1_9804718_9805869.
- H2O + Selenomethionine <=> NH3 + 2-Oxobutyrate + Methaneselenol in the cytosol. Selenomethionine methanethiol-lyase (deaminating) (EC 4.4.1.1, 4.2.1.15), encoded by NZ_CP016211_1_13110955_13112073 or NZ_CP016211_1_5854424_5853300 or NZ_CP016211_1_9804865_9805869.
- L-Methionine <=> MTTL + 2-Aminobut-2-enoate in the cytosol. L-methionine methanethiol-lyase (EC 4.4.1.11), encoded by NZ_CP016211_1_13110955_13112082 or NZ_CP016211_1_5854424_5853300 or NZ_CP016211_1_9804718_9805869.
- H2O + 2-Aminobut-2-enoate => NH3 + 2-Oxobutyrate in the cytosol. 2-Aminobut-2-enoate aminohydrolase (spontaneous) (EC 4.4.1.1, 4.2.1.15), encoded by NZ_CP016211_1_13110955_13112073 or NZ_CP016211_1_5854424_5853300 or NZ_CP016211_1_9804865_9805869.

Subsystem: dimethyl sulfide biosynthesis from methionine